# Degradation of flavonoids - Anaeromicropila herbilytica
KEGG pathway ahb00946
Organism: Anaeromicropila herbilytica (Prokaryotes > Bacteria > Clostridia > Anaeromicropila)
Derived from the reference map by orthology, which does not show that the pathway is active here.
Class: Metabolism > Biosynthesis of other secondary metabolites

Reactions:
- Eriodictyol => 3-Hydroxyphloretin. Eriodictyol + NADH + H+ <=> 3-Hydroxyphloretin + NAD+ (R13072). Catalysed by flavanone/flavanol-cleaving reductase: bsdtb5_13730.
- Naringenin => Phloretin. Naringenin + NADH + H+ <=> Phloretin + NAD+ (R13073). Catalysed by flavanone/flavanol-cleaving reductase: bsdtb5_13730.
- Daidzin => Daidzein. Daidzin + H2O <=> Daidzein + beta-D-Glucose (R13051, EC 3.2.1.21). Catalysed by beta-glucosidase: bsdtb5_04920, bsdtb5_07030, bsdtb5_29100, bsdtb5_30650, bsdtb5_40910.
- Genistin => Genistein. Genistin + H2O <=> Genistein + beta-D-Glucose (R13052, EC 3.2.1.21). Catalysed by beta-glucosidase: bsdtb5_04920, bsdtb5_07030, bsdtb5_29100, bsdtb5_30650, bsdtb5_40910.
- Isoquercitrin => Quercetin. Isoquercitrin + H2O <=> Quercetin + beta-D-Glucose (R13065, EC 3.2.1.21). Catalysed by beta-glucosidase: bsdtb5_04920, bsdtb5_07030, bsdtb5_29100, bsdtb5_30650, bsdtb5_40910.
- Naringenin 7-O-beta-D-glucoside => Naringenin. Naringenin 7-O-beta-D-glucoside + H2O <=> Naringenin + beta-D-Glucose (R13081, EC 3.2.1.21). Catalysed by beta-glucosidase: bsdtb5_04920, bsdtb5_07030, bsdtb5_29100, bsdtb5_30650, bsdtb5_40910.
